EMBL GEMs Marininema mesophilum DSM 45610: Vitamins and Cofactor Biosynthesis
Organism: Marininema mesophilum DSM 45610
4 reactions and 2 genes.
The model file names no subsystems; reactions are grouped by the subsystem or pathway that their identifiers have in BiGG, VMH, KEGG or MetaCyc, so a group may be only a fragment of its pathway.

- 4-Amino-5-hydroxymethyl-2-methylpyrimidine + CTP → 4-Amino-2-methyl-5-phosphomethylpyrimidine + CDP + H+ in the cytosol. Hydroxymethylpyrimidine kinase (CTP), encoded by WP_091740836.1.
- 4-Amino-5-hydroxymethyl-2-methylpyrimidine + UTP → 4-Amino-2-methyl-5-phosphomethylpyrimidine + H+ + UDP in the cytosol. Hydroxymethylpyrimidine kinase (UTP), encoded by WP_091740836.1.
- 4-Amino-5-hydroxymethyl-2-methylpyrimidine + GTP → 4-Amino-2-methyl-5-phosphomethylpyrimidine + GDP + H+ in the cytosol. Hydroxymethylpyrimidine kinase (GTP), encoded by WP_091740836.1.
- D-4'-Phosphopantothenate + CTP + L-Cysteine → N-((R)-4-Phosphopantothenoyl)-L-cysteine + CDP + H+ + Phosphate in the cytosol. Phosphopantothenate-cysteine ligase (EC 6.3.2.5), encoded by WP_091734626.1.